# Thiamine metabolism - Paenilisteria newyorkensis
KEGG pathway lnw00730
Organism: Paenilisteria newyorkensis (Prokaryotes > Bacteria > Bacilli > Paenilisteria)
Genes are placed on KEGG's reference pathway by orthology. The organism may not use every step.
Class: Metabolism > Metabolism of cofactors and vitamins

Thiamine salvage pathway, HMP/HET => TMP (module M00899, complete in this genome)
(1) 5-(2-Hydroxyethyl)-4-methylthiazole => 4-Methyl-5-(2-phosphooxyethyl)thiazole. ATP + 5-(2-Hydroxyethyl)-4-methylthiazole <=> ADP + 4-Methyl-5-(2-phosphooxyethyl)thiazole (R04448, EC 2.7.1.50). Catalysed by hydroxyethylthiazole kinase: thiM (OTR81_06120).
(2) New starting compound: 4-Amino-5-hydroxymethyl-2-methylpyrimidine => 4-Amino-2-methyl-5-(phosphooxymethyl)pyrimidine. ATP + 4-Amino-5-hydroxymethyl-2-methylpyrimidine <=> ADP + 4-Amino-2-methyl-5-(phosphooxymethyl)pyrimidine (R03471, EC 2.7.1.49). Catalysed by hydroxymethylpyrimidine/phosphomethylpyrimidine kinase: thiD (OTR81_06125).
(3) 4-Amino-2-methyl-5-(phosphooxymethyl)pyrimidine => 4-Amino-5-hydroxymethyl-2-methylpyrimidine diphosphate. ATP + 4-Amino-2-methyl-5-(phosphooxymethyl)pyrimidine <=> ADP + 4-Amino-5-hydroxymethyl-2-methylpyrimidine diphosphate (R04509, EC 2.7.4.7). Catalysed by hydroxymethylpyrimidine/phosphomethylpyrimidine kinase: thiD.
(4) 4-Amino-5-hydroxymethyl-2-methylpyrimidine diphosphate + 4-Methyl-5-(2-phosphooxyethyl)thiazole => Thiamin monophosphate. 4-Amino-5-hydroxymethyl-2-methylpyrimidine diphosphate + 4-Methyl-5-(2-phosphooxyethyl)thiazole <=> Diphosphate + Thiamin monophosphate (R03223, EC 2.5.1.3). Catalysed by thiamine-phosphate pyrophosphorylase: thiE (OTR81_06130).

Further reactions
* Adenylyl-[sulfur-carrier protein] => Thiocarboxy-[sulfur-carrier protein]. [Enzyme]-S-sulfanylcysteine + Adenylyl-[sulfur-carrier protein] + Reduced acceptor <=> AMP + Thiocarboxy-[sulfur-carrier protein] + [Enzyme]-cysteine + Acceptor (R07461, EC 2.8.1.4). Catalysed by tRNA uracil 4-sulfurtransferase: thiI (OTR81_11610).
* 4-Amino-5-hydroxymethyl-2-methylpyrimidine diphosphate + 2-(2-Carboxy-4-methylthiazol-5-yl)ethyl phosphate => Thiamin monophosphate. 4-Amino-5-hydroxymethyl-2-methylpyrimidine diphosphate + 2-(2-Carboxy-4-methylthiazol-5-yl)ethyl phosphate <=> Thiamin monophosphate + Diphosphate + CO2 (R10712, EC 2.5.1.3). Catalysed by thiamine-phosphate pyrophosphorylase: thiE.
* Thiamin monophosphate => Thiamine. Thiamin monophosphate + H2O <=> Thiamine + Orthophosphate (R02135, EC 3.1.3.100). Catalysed by ribosome biogenesis GTPase / thiamine phosphate phosphatase: rsgA (OTR81_13160), rsgA (OTR81_14020).
* Thiamine => Thiamin diphosphate. ATP + Thiamine <=> AMP + Thiamin diphosphate (R00619, EC 2.7.6.2). Catalysed by thiamine pyrophosphokinase: OTR81_14010.
* Thiamin diphosphate => Thiamin monophosphate. Thiamin diphosphate + H2O <=> Thiamin monophosphate + Orthophosphate (R00615, EC 3.6.1.-). Catalysed by ribosome biogenesis GTPase / thiamine phosphate phosphatase: rsgA.
* Thiamin diphosphate => Thiamin triphosphate. Thiamin diphosphate + ADP <=> Thiamin triphosphate + AMP (R11319, EC 2.7.4.3). Catalysed by adenylate kinase: OTR81_03070.
* Thiamine => 4-Amino-5-hydroxymethyl-2-methylpyrimidine + 5-(2-Hydroxyethyl)-4-methylthiazole. Thiamine + H2O <=> 4-Amino-5-hydroxymethyl-2-methylpyrimidine + 5-(2-Hydroxyethyl)-4-methylthiazole + H+ (R02133, EC 3.5.99.2). Catalysed by thiaminase (transcriptional activator TenA): tenA (OTR81_06115).
* 4-Amino-5-aminomethyl-2-methylpyrimidine => 4-Amino-5-hydroxymethyl-2-methylpyrimidine. 4-Amino-5-aminomethyl-2-methylpyrimidine + H2O <=> 4-Amino-5-hydroxymethyl-2-methylpyrimidine + Ammonia (R09993, EC 3.5.99.2). Catalysed by thiaminase (transcriptional activator TenA): tenA.
* D-Glyceraldehyde 3-phosphate + Pyruvate => 1-Deoxy-D-xylulose 5-phosphate. Pyruvate + D-Glyceraldehyde 3-phosphate <=> 1-Deoxy-D-xylulose 5-phosphate + CO2 (R05636, EC 2.2.1.7). Catalysed by 1-deoxy-D-xylulose-5-phosphate synthase: dxs (OTR81_12980).
* [Enzyme]-cysteine + L-Cysteine => [Enzyme]-S-sulfanylcysteine. [Enzyme]-cysteine + L-Cysteine <=> [Enzyme]-S-sulfanylcysteine + L-Alanine (R07460, EC 2.8.1.7). Catalysed by cysteine desulfurase: OTR81_04445, OTR81_11605, OTR81_12150.

Modules complete in this genome
* Thiamine salvage pathway, HMP/HET => TMP (M00899)
